L-histidine degradation into L-glutamate in Piscinibacter aquaticus

Class: Amino-acid degradation. Proteins placed by automatic annotation (unreviewed entries).

Sub-pathway: N-formimidoyl-L-glutamate from L-histidine
Step 1 of 3: histidine ammonia-lyase (EC 4.3.1.3). Genes: hutH (FSC37_20795, A0A5C6U2Z4)
  L-histidine = trans-urocanate + NH4(+) [RHEA:21232]
